Pentose phosphate pathway in Pseudomonas xionganensis

Class: Carbohydrate degradation. Proteins placed by automatic annotation (unreviewed entries).

Sub-pathway: D-ribose 5-phosphate from D-ribulose 5-phosphate (non-oxidative stage)
Step 1 of 1: ribose-5-phosphate isomerase (EC 5.3.1.6). Genes: rpiA (GJV18_03010, A0A6I4KNR2)
  aldehydo-D-ribose 5-phosphate = D-ribulose 5-phosphate [RHEA:14657]

Sub-pathway: D-glyceraldehyde 3-phosphate and beta-D-fructose 6-phosphate from D-ribose 5-phosphate and D-xylulose 5-phosphate (non-oxidative stage)
Step 2 of 3: transaldolase (EC 2.2.1.2). Genes: tal (GJV18_10930, A0A6I4KV50)
  D-sedoheptulose 7-phosphate + D-glyceraldehyde 3-phosphate = D-erythrose 4-phosphate + beta-D-fructose 6-phosphate [RHEA:17053]

Sub-pathway: D-ribulose 5-phosphate from D-glucose 6-phosphate (oxidative stage)
Step 1 of 3: glucose-6-phosphate dehydrogenase (NADP(+)) (EC 1.1.1.49); glucose-6-phosphate dehydrogenase [NAD(P)(+)] (EC 1.1.1.363). Genes: zwf (GJV18_02330, A0A6I4KQ17)
  D-glucose 6-phosphate + NADP(+) = 6-phospho-D-glucono-1,5-lactone + NADPH + H(+) [RHEA:15841]
Step 2 of 3: 6-phosphogluconolactonase (EC 3.1.1.31). Genes: pgl (GJV18_09525, A0A6I4KYG3)
  6-phospho-D-glucono-1,5-lactone + H2O = 6-phospho-D-gluconate + H(+) [RHEA:12556]
